MapMan bin: Carbohydrate metabolism > oxidative pentose phosphate pathway > oxidative phase > 6-phosphogluconate dehydrogenase
Species: Cenchrus purpureus
Database: MapMan bin assignment (PLAZA 5.0)
Identifier: 3.9.1.3
Parent bin: Carbohydrate metabolism > oxidative pentose phosphate pathway > oxidative phase

Genes assigned to this bin (8):
GWHGAORA053917 GWHGAORA017665 GWHGAORA046126 GWHGAORA048709 GWHGAORA030281 GWHGAORA007076 GWHGAORA007047 GWHGAORA046175
